Heme O biosynthesis in Amycolatopsis suaedae

Class: Porphyrin-containing compound metabolism. Proteins placed by automatic annotation (unreviewed entries).

Sub-pathway: heme O from protoheme
Step 1 of 1: heme o synthase (EC 2.5.1.141). Genes: ctaB (EWH70_00925, A0A4Q7JEX1)
  heme b + (2E,6E)-farnesyl diphosphate + H2O = Fe(II)-heme o + diphosphate [RHEA:28070]
